RNA biosynthesis > transcriptional regulation > transcriptional repression > transcriptional co-repressor (ECAP)
Durio zibethinus, MapMan bin assignment (PLAZA 5.0)

Identifier: 15.5.51.2
Parent bin: RNA biosynthesis > transcriptional regulation > transcriptional repression

Genes assigned to this bin (1):
- Duzib264G0025
